Target: Hoxa10
Organism: Mus musculus (translated from human by orthology)
Evidence: text mining, prediction, high-throughput screens or automatic expansion of pathway diagrams; not curated as such by hand
Identifier: P31310
Protein name: Homeobox protein Hox-A10

Text-mined or predicted regulation:
Igf1r acts on Hoxa10 [NetworKIN; PMID 17570479]
Cdx4 (Homeobox protein CDX-4) induces transcription of Hoxa10 [ExTRI; PMID 21471217]
Hoxa9 (Homeobox protein Hox-A9) induces transcription of Hoxa10 [ExTRI; PMID 15681849]
Tp53 (Cellular tumor antigen p53) induces transcription of Hoxa10 [ExTRI; PMID 15044858]
Transcription factors without a cited paper, each regulates transcription of Hoxa10: Ctbp2, Suz12, Tcf12 [ENCODE-proximal]; Ctcf, Egr1, Sox2, Stat1, Tfap2c [PAZAR, DoRothEA confidence D]